DNA replication in Prevotella denticola CRIS 18C-A

Class: Genetic information processing. Proteins placed by automatic annotation (unreviewed entries).

Member: ribonucleoside-diphosphate reductase (EC 1.17.4.1). Genes: HMPREF9303_2611 (F0H8V9), HMPREF9303_2612 (F0H8W0)
  a 2'-deoxyribonucleoside 5'-diphosphate + [thioredoxin]-disulfide + H2O = a ribonucleoside 5'-diphosphate + [thioredoxin]-dithiol [RHEA:23252]
